A KEGG organism pathway
Organism: Scophthalmus maximus (turbot) (Eukaryotes > Animals > Fishes > other Teleostei)
Derived from the reference map by orthology, which does not show that the pathway is active here.

Reaction sequence 1 (genes listed for only part of it)
Step 1: L-Methionine => S-Adenosyl-L-methionine. Orthophosphate + Diphosphate + S-Adenosyl-L-methionine <=> ATP + L-Methionine + H2O (R00177, EC 2.5.1.6). Catalysed by S-adenosylmethionine synthetase: mat1a (118283337), mat2aa (118285212), 118287806, mat2b (118300842), mat2ab (118314096).
Step 2: S-Adenosyl-L-methionine => S-Adenosylmethioninamine. S-Adenosyl-L-methionine + H+ <=> S-Adenosylmethioninamine + CO2 (R00178, EC 4.1.1.50). Catalysed by S-adenosylmethionine decarboxylase: amd1 (118289907).
Step 3: S-Adenosylmethioninamine => 5'-Methylthioadenosine. S-Adenosylmethioninamine + Putrescine <=> 5'-Methylthioadenosine + Spermidine (R01920, EC 2.5.1.16). Catalysed by spermidine synthase: srm (118317241).
Step 4: 5'-Methylthioadenosine => 5-Methylthio-D-ribose. Reaction R01401. No gene is listed for this step.
Step 5: 5-Methylthio-D-ribose => S-Methyl-5-thio-D-ribose 1-phosphate. Reaction R04143. No gene is listed for this step.
- Alternative to steps 4-5: 5'-Methylthioadenosine => S-Methyl-5-thio-D-ribose 1-phosphate. 5'-Methylthioadenosine + Orthophosphate <=> Adenine + S-Methyl-5-thio-D-ribose 1-phosphate (R01402, EC 2.4.2.28). Catalysed by 5'-methylthioadenosine phosphorylase: mtap (118312539); purine-nucleoside/S-methyl-5'-thioadenosine phosphorylase / adenosine deaminase: lacc1 (118320439).
Step 6: S-Methyl-5-thio-D-ribose 1-phosphate <=> S-Methyl-5-thio-D-ribulose 1-phosphate (R04420, EC 5.3.1.23). Catalysed by methylthioribose-1-phosphate isomerase: mri1 (118312113).
Step 7: S-Methyl-5-thio-D-ribulose 1-phosphate => 2,3-Diketo-5-methylthiopentyl-1-phosphate. S-Methyl-5-thio-D-ribulose 1-phosphate <=> 2,3-Diketo-5-methylthiopentyl-1-phosphate + H2O (R07392, EC 4.2.1.109). Catalysed by methylthioribulose-1-phosphate dehydratase: 118302598.
Step 8: 2,3-Diketo-5-methylthiopentyl-1-phosphate => 2-Hydroxy-3-keto-5-methylthiopentenyl-1-phosphate. Reaction R07393. No gene is listed for this step.
Step 9: 2-Hydroxy-3-keto-5-methylthiopentenyl-1-phosphate => 1,2-Dihydroxy-5-(methylthio)pent-1-en-3-one. Reaction R07394. No gene is listed for this step.
- Alternative to steps 8-9: 2,3-Diketo-5-methylthiopentyl-1-phosphate => 1,2-Dihydroxy-5-(methylthio)pent-1-en-3-one. 2,3-Diketo-5-methylthiopentyl-1-phosphate + H2O <=> 1,2-Dihydroxy-5-(methylthio)pent-1-en-3-one + Orthophosphate (R07395, EC 3.1.3.77). Catalysed by enolase-phosphatase E1: enoph1 (118301374).
Step 10: 1,2-Dihydroxy-5-(methylthio)pent-1-en-3-one => 4-Methylthio-2-oxobutanoic acid. 1,2-Dihydroxy-5-(methylthio)pent-1-en-3-one + Oxygen <=> 4-Methylthio-2-oxobutanoic acid + Formate (R07364, EC 1.13.11.54). Catalysed by 1,2-dihydroxy-3-keto-5-methylthiopentene dioxygenase: adi1 (118286813).
Step 11: 4-Methylthio-2-oxobutanoic acid => L-Methionine. 4-Methylthio-2-oxobutanoic acid + L-Glutamate <=> L-Methionine + 2-Oxoglutarate (R07396, EC 2.6.1.5). Catalysed by tyrosine aminotransferase: tat (118315832).

Reaction sequence 2
Step 1: L-Methionine => S-Adenosyl-L-methionine. Reaction R00177 (mat1a, mat2aa, 118287806, mat2b, mat2ab), as in step 1 of reaction sequence 1.
Step 2: S-Adenosyl-L-methionine => S-Adenosyl-L-homocysteine. S-Adenosyl-L-methionine + DNA cytosine <=> S-Adenosyl-L-homocysteine + 5-Methylcytosine in DNA (R04858, EC 2.1.1.37). Catalysed by DNA (cytosine-5)-methyltransferase 1: dnmt1 (118288466); DNA (cytosine-5)-methyltransferase 3: dnmt3ab (118286175), 118289847.
Step 3: S-Adenosyl-L-homocysteine => L-Homocysteine. S-Adenosyl-L-homocysteine + H2O <=> Adenosine + L-Homocysteine (R00192, EC 3.13.2.1). Catalysed by adenosylhomocysteinase: ahcy (118308776), 118309424, 118315809, ahcyl1 (118316458), ahcyl2b (118319585).
Step 4: L-Serine + L-Homocysteine => L-Cystathionine. L-Serine + L-Homocysteine <=> L-Cystathionine + H2O (R01290, EC 4.2.1.22). Catalysed by cystathionine beta-synthase: cbsa (118311295).

Further reactions
- L-Cystathionine => L-Homocysteine. L-Cystathionine + H2O <=> L-Homocysteine + Ammonia + Pyruvate (R01286, EC 4.4.1.13). Catalysed by kynurenine---oxoglutarate transaminase / cysteine-S-conjugate beta-lyase / glutamine---phenylpyruvate transaminase: kyat1 (118285305), 118317826.
- L-Homocysteine => L-Methionine. 5-Methyltetrahydrofolate + L-Homocysteine <=> Tetrahydrofolate + L-Methionine (R00946, EC 2.1.1.13). Catalysed by 5-methyltetrahydrofolate--homocysteine methyltransferase: mtr (118287625).
- L-Cystathionine <=> L-Cysteine. L-Cystathionine + H2O <=> L-Cysteine + Ammonia + 2-Oxobutanoate (R01001, EC 4.4.1.1). Catalysed by cystathionine gamma-lyase: 118318328.
- 4-Methylthio-2-oxobutanoic acid => L-Methionine. L-Methionine + H2O + Oxygen <=> 4-Methylthio-2-oxobutanoic acid + Ammonia + Hydrogen peroxide (R00648, EC 1.4.3.2). Catalysed by L-amino-acid oxidase: 118284255, il4i1 (118298989), 118316658, 118316660.
- S-Adenosyl-L-methionine => S-Adenosyl-L-homocysteine. S-Adenosyl-L-methionine + Glycine <=> S-Adenosyl-L-homocysteine + Sarcosine (R00367, EC 2.1.1.20). Catalysed by glycine N-methyltransferase: gnmt (118285912).
- S-Adenosylmethioninamine => 5'-Methylthioadenosine. S-Adenosylmethioninamine + Spermidine <=> 5'-Methylthioadenosine + Spermine (R02869, EC 2.5.1.22). Catalysed by spermine synthase: sms (118301097).
- 1,2-Dihydroxy-5-(methylthio)pent-1-en-3-one => 3-(Methylthio)propanoate. 1,2-Dihydroxy-5-(methylthio)pent-1-en-3-one + Oxygen <=> 3-(Methylthio)propanoate + Formate + CO (R07363, EC 1.13.11.53). Catalysed by 1,2-dihydroxy-3-keto-5-methylthiopentene dioxygenase: adi1.
- L-Homocysteine => L-Methionine. Betaine + L-Homocysteine <=> N,N-Dimethylglycine + L-Methionine (R02821, EC 2.1.1.5). Catalysed by betaine-homocysteine S-methyltransferase: bhmt (118301462), 118313322, 118314207, 118314208.
- L-Homocysteine => L-Methionine. S-Methyl-L-methionine + L-Homocysteine <=> 2 L-Methionine (R11063, EC 2.1.1.10). Catalysed by homocysteine S-methyltransferase: zgc:172121 (118317923).
- 2-Oxobutanoate <=> (S)-2-Aminobutanoate. (S)-2-Aminobutanoate + 2-Oxoglutarate <=> 2-Oxobutanoate + L-Glutamate (R10991, EC 2.6.1.42). Catalysed by branched-chain amino acid aminotransferase: bcat2 (118288632), bcat1 (118319256).
- (S)-2-Aminobutanoate => gamma-L-Glutamyl-L-2-aminobutyrate. ATP + L-Glutamate + (S)-2-Aminobutanoate <=> ADP + Orthophosphate + gamma-L-Glutamyl-L-2-aminobutyrate (R10993, EC 6.3.2.2). Catalysed by glutamate---cysteine ligase catalytic subunit: gclc (118283257); glutamate---cysteine ligase regulatory subunit: gclm (118317706).
- gamma-L-Glutamyl-L-2-aminobutyrate => Ophthalmate. ATP + gamma-L-Glutamyl-L-2-aminobutyrate + Glycine <=> ADP + Orthophosphate + Ophthalmate (R10994, EC 6.3.2.3). Catalysed by glutathione synthase: 118316661, 118316850.
- 2-Oxobutanoate <=> (S)-2-Aminobutanoate. L-Alanine + 2-Oxobutanoate <=> Pyruvate + (S)-2-Aminobutanoate (R10992, EC 2.6.1.44). Catalysed by alanine-glyoxylate transaminase / (R)-3-amino-2-methylpropionate-pyruvate transaminase: agxt2 (118284476).
- L-Cysteine <=> Pyruvate. L-Cysteine + H2O <=> Hydrogen sulfide + Pyruvate + Ammonia (R00782, EC 4.4.1.1, 4.4.1.13). Catalysed by kynurenine---oxoglutarate transaminase / cysteine-S-conjugate beta-lyase / glutamine---phenylpyruvate transaminase: kyat1, 118317826; cystathionine gamma-lyase: 118318328.
- L-Cysteine => 3-Sulfino-L-alanine. L-Cysteine + Oxygen <=> 3-Sulfino-L-alanine (R00893, EC 1.13.11.20). Catalysed by cysteine dioxygenase: cdo1 (118313867).
- 3-Sulfino-L-alanine => 3-Sulfinylpyruvate. 3-Sulfino-L-alanine + 2-Oxoglutarate <=> 3-Sulfinylpyruvate + L-Glutamate (R02619, EC 2.6.1.1). Catalysed by aspartate aminotransferase, cytoplasmic: got1 (118284008), 118312876, got1l1 (118314317); aspartate aminotransferase, mitochondrial: 118301809.
- L-Cysteine <=> Mercaptopyruvate. L-Cysteine + 2-Oxoglutarate <=> Mercaptopyruvate + L-Glutamate (R00895, EC 2.6.1.3). Catalysed by cysteine transaminase: zgc:110843 (118319155).
- Mercaptopyruvate => 3-Mercaptolactate. 3-Mercaptolactate + NAD+ <=> Mercaptopyruvate + NADH + H+ (R03104, EC 1.1.1.27). Catalysed by L-lactate dehydrogenase: ldhba (118291490), ldhbb (118315469), ldha (118315958).
- Mercaptopyruvate => Pyruvate. Mercaptopyruvate + Thioredoxin <=> Hydrogen sulfide + Pyruvate + Thioredoxin disulfide (R03105, EC 2.8.1.2). Catalysed by thiosulfate/3-mercaptopyruvate sulfurtransferase: 118288773, 118288774, 118312016.
- L-Cysteine <=> Mercaptopyruvate. L-Cysteine + 2-Oxoglutarate <=> Mercaptopyruvate + Glutamate (R00896, EC 2.6.1.1). Catalysed by aspartate aminotransferase, cytoplasmic: got1, 118312876, got1l1; aspartate aminotransferase, mitochondrial: 118301809.
- L-Cysteate <=> 3-Sulfopyruvate. L-Cysteate + 2-Oxoglutarate <=> 3-Sulfopyruvate + L-Glutamate (R02433, EC 2.6.1.1). Catalysed by aspartate aminotransferase, cytoplasmic: got1, 118312876, got1l1; aspartate aminotransferase, mitochondrial: 118301809.
- L-Cystine => Thiocysteine. L-Cystine + H2O <=> Pyruvate + Ammonia + Thiocysteine (R02408, EC 4.4.1.1, 4.4.1.13). Catalysed by kynurenine---oxoglutarate transaminase / cysteine-S-conjugate beta-lyase / glutamine---phenylpyruvate transaminase: kyat1, 118317826; cystathionine gamma-lyase: 118318328.
- L-Serine => Dehydroalanine. L-Serine <=> Dehydroalanine + H2O (R00590, EC 4.3.1.17). Catalysed by L-serine/L-threonine ammonia-lyase: sdsl (118286532), 118313954.
- O-Phospho-L-serine <=> 3-Phosphonooxypyruvate. O-Phospho-L-serine + 2-Oxoglutarate <=> 3-Phosphonooxypyruvate + L-Glutamate (R04173, EC 2.6.1.52). Catalysed by phosphoserine aminotransferase: psat1 (118314171).
- 3-Phosphonooxypyruvate <=> 3-Phospho-D-glycerate. 3-Phospho-D-glycerate + NAD+ <=> 3-Phosphonooxypyruvate + NADH + H+ (R01513, EC 1.1.1.95). Catalysed by D-3-phosphoglycerate dehydrogenase / 2-oxoglutarate reductase: phgdh (118320479).
- (2R)-3-Sulfolactate <=> 3-Sulfopyruvate. (2R)-3-Sulfolactate + NAD+ <=> 3-Sulfopyruvate + NADH + H+ (R07136, EC 1.1.1.37). Catalysed by malate dehydrogenase: mdh1ab (118283931), 118312098; malate dehydrogenase: mdh2 (118299660).

Name of this pathway: Cysteine and methionine metabolism - Scophthalmus maximus (turbot)
KEGG pathway smau00270
Class: Metabolism > Amino acid metabolism

Modules complete in this genome
- Methionine degradation (M00035)
- Methionine salvage pathway (M00034)
- Cysteine biosynthesis, homocysteine + serine => cysteine (M00338)
